Fatty Acid Degradation in Rhizobium alamii YR540
Subsystem of EMBL GEMs Rhizobium alamii YR540, a genome-scale metabolic model of Rhizobium alamii YR540. It holds 3 reactions and 4 genes.
The model file names no subsystems; reactions are grouped by the subsystem or pathway that their identifiers have in BiGG, VMH, KEGG or MetaCyc, so a group may be only a fragment of its pathway.

1. Acyl-CoA dehydrogenase (butanoyl-CoA), EC 1.3.99.2
   Crotonoyl-CoA + H+ + Nicotinamide adenine dinucleotide - reduced => Butanoyl-CoA + Nicotinamide adenine dinucleotide  (cytosol)
   Genes: WP_037097868.1 or WP_037097904.1 or WP_037098341.1

2. Acyl-CoA dehydrogenase (hexanoyl-CoA), EC 1.3.1.44
   H+ + Trans-Hex-2-enoyl-CoA + Nicotinamide adenine dinucleotide - reduced => Hexanoyl-CoA (n-C6:0CoA) + Nicotinamide adenine dinucleotide  (cytosol)
   Genes: WP_037097904.1 or WP_037098341.1

3. Fatty acid  CoA ligase  tetradecanoate
   ATP + Coenzyme A + Tetradecanoate (n-C14:0) => AMP + Diphosphate + Tetradecanoyl-CoA (n-C14:0CoA)  (cytosol)
   Genes: WP_037095628.1